Clusters of the STRING functional association network
Organism: Galdieria sulphuraria

HOPS complex: Gasu_25330, Gasu_04380, Gasu_04890, Gasu_53100, Gasu_17050
Retromer complex, and Phosphatidylinositol binding: Gasu_50420, Gasu_56420, Gasu_53940, Gasu_18010, Gasu_14020
GPN-loop GTPase, and Phosphoglycerate mutase family: Gasu_56150, Gasu_05440, Gasu_60420, Gasu_41550, Gasu_22510, Gasu_39460
Mon2, C-terminal, and Activation of GTPase activity: Gasu_35910, Gasu_61950, Gasu_45320, Gasu_43400, Gasu_11710
Small-subunit processome, and Dip2/Utp12 Family: Gasu_57300, Gasu_27780, Gasu_22210, Gasu_09100, Gasu_05750, Gasu_00510, Gasu_43980, Gasu_36440, Gasu_29310, Gasu_26820, Gasu_24960, Gasu_18460, Gasu_14080, Gasu_06030, Gasu_03600, Gasu_57110, Gasu_46490, Gasu_41360, Gasu_39490, Gasu_34970, Gasu_29140, Gasu_15810, Gasu_04120, Gasu_45130, Gasu_38910, Gasu_39750, Gasu_22370, Gasu_23050, Gasu_23450, Gasu_19120, Gasu_13430, Gasu_08040, Gasu_03480, Gasu_02790, Gasu_02050
Mixed, incl. PI Metabolism, and Oxysterol-binding protein: Gasu_55880, Gasu_51240, Gasu_33320, Gasu_30930, Gasu_07520, Gasu_44790, Gasu_42800, Gasu_01090, Gasu_62570, Gasu_54790, Gasu_36730, Gasu_18900, Gasu_09740, Gasu_62580, Gasu_57620, Gasu_53920, Gasu_52520, Gasu_37090, Gasu_33710, Gasu_32740, Gasu_24320, Gasu_17510, Gasu_07850, Gasu_06430
Mixed, incl. PI Metabolism, and Oxysterol-binding protein: Gasu_55880, Gasu_51240, Gasu_33320, Gasu_07520, Gasu_42800, Gasu_01090, Gasu_62570, Gasu_36730, Gasu_18900, Gasu_62580, Gasu_57620, Gasu_53920, Gasu_32740, Gasu_17510, Gasu_07850, Gasu_06430
Oxysterol-binding protein, and Anoctamin: Gasu_55880, Gasu_51240, Gasu_07520, Gasu_42800, Gasu_01090, Gasu_62570, Gasu_18900, Gasu_62580, Gasu_53920, Gasu_06430
Oxysterol-binding protein, and PapD-like superfamily: Gasu_51240, Gasu_07520, Gasu_01090, Gasu_53920, Gasu_06430
Phosphatidylinositol kinase, and SAC domain: Gasu_33320, Gasu_36730, Gasu_32740, Gasu_17510, Gasu_07850
Small-subunit processome, and Dip2/Utp12 Family: Gasu_22210, Gasu_09100, Gasu_05750, Gasu_00510, Gasu_43980, Gasu_36440, Gasu_26820, Gasu_24960, Gasu_18460, Gasu_14080, Gasu_06030, Gasu_03600, Gasu_57110, Gasu_46490, Gasu_41360, Gasu_39490, Gasu_34970, Gasu_29140, Gasu_15810, Gasu_04120, Gasu_45130, Gasu_38910, Gasu_39750, Gasu_22370, Gasu_19120, Gasu_13430, Gasu_08040, Gasu_02050
Reticulon, and TB2/DP1, HVA22 family: Gasu_30930, Gasu_44790, Gasu_54790, Gasu_09740, Gasu_52520, Gasu_24320
Exocytosis, and Organic anion transporters: Gasu_30200, Gasu_01910, Gasu_36080, Gasu_11680, Gasu_01000, Gasu_52940, Gasu_50680, Gasu_13760, Gasu_61540, Gasu_33570, Gasu_25490, Gasu_14990, Gasu_10680
Small-subunit processome, and Dip2/Utp12 Family: Gasu_09100, Gasu_05750, Gasu_00510, Gasu_43980, Gasu_36440, Gasu_26820, Gasu_24960, Gasu_14080, Gasu_06030, Gasu_39490, Gasu_34970, Gasu_29140, Gasu_15810, Gasu_38910, Gasu_39750, Gasu_22370, Gasu_19120, Gasu_08040, Gasu_02050
Exocytosis: Gasu_36080, Gasu_11680, Gasu_52940, Gasu_13760, Gasu_10680
Small-subunit processome, and Dip2/Utp12 Family: Gasu_09100, Gasu_05750, Gasu_43980, Gasu_36440, Gasu_26820, Gasu_39490, Gasu_34970, Gasu_29140, Gasu_38910, Gasu_39750, Gasu_22370, Gasu_08040
Selenocysteine synthesis, and NADH oxidation: Gasu_30200, Gasu_01910, Gasu_33570, Gasu_25490, Gasu_14990
Mixed, incl. Quinoprotein alcohol dehydrogenase-like superfamily, and Dip2/Utp12 Family: Gasu_09100, Gasu_05750, Gasu_43980, Gasu_26820, Gasu_34970, Gasu_39750, Gasu_08040
Late endosome to vacuole transport, and Vps23 core domain: Gasu_47950, Gasu_42250, Gasu_36450, Gasu_32200, Gasu_57890, Gasu_41860, Gasu_42080, Gasu_01500, Gasu_27990, Gasu_05860, Gasu_56720, Gasu_48790, Gasu_42310, Gasu_32490, Gasu_30700, Gasu_26440
Snf7, and MIT domain: Gasu_47950, Gasu_36450, Gasu_57890, Gasu_42080, Gasu_27990, Gasu_56720, Gasu_48790, Gasu_42310, Gasu_32490, Gasu_30700
Multivesicular body, and MIT domain: Gasu_57890, Gasu_42080, Gasu_42310, Gasu_32490, Gasu_30700
Ubiquitin-dependent protein catabolic process via the multivesicular body sorting pathway, and Vps23 core domain: Gasu_42250, Gasu_32200, Gasu_41860, Gasu_01500, Gasu_05860, Gasu_26440
Peroxisome organization, and Mpv17/PMP22: Gasu_52160, Gasu_43000, Gasu_14690, Gasu_14010, Gasu_58540, Gasu_57990, Gasu_55100, Gasu_49400, Gasu_44070, Gasu_35490, Gasu_31020, Gasu_29430, Gasu_25060, Gasu_49650, Gasu_17910, Gasu_12240, Gasu_09830, Gasu_53710, Gasu_49800, Gasu_45750, Gasu_44370, Gasu_43540, Gasu_41780, Gasu_37800, Gasu_31970, Gasu_32140, Gasu_24100, Gasu_19770, Gasu_17750, Gasu_14380, Gasu_15360, Gasu_10640, Gasu_10120, Gasu_06960, Gasu_06480, Gasu_00490
Microbody membrane, and Mpv17/PMP22: Gasu_14690, Gasu_14010, Gasu_58540, Gasu_55100, Gasu_49400, Gasu_44070, Gasu_35490, Gasu_31020, Gasu_29430, Gasu_25060, Gasu_49650, Gasu_17910, Gasu_09830, Gasu_53710, Gasu_45750, Gasu_44370, Gasu_41780, Gasu_37800, Gasu_31970, Gasu_24100, Gasu_19770, Gasu_17750, Gasu_14380, Gasu_15360, Gasu_10640, Gasu_10120, Gasu_06960, Gasu_06480, Gasu_00490
Microbody membrane, and Pyrimidine nucleotide transport: Gasu_14690, Gasu_14010, Gasu_55100, Gasu_49400, Gasu_44070, Gasu_35490, Gasu_31020, Gasu_29430, Gasu_25060, Gasu_49650, Gasu_09830, Gasu_53710, Gasu_45750, Gasu_41780, Gasu_37800, Gasu_31970, Gasu_19770, Gasu_17750, Gasu_14380, Gasu_10640, Gasu_10120, Gasu_06960, Gasu_06480, Gasu_00490
Microbody membrane, and acyl-CoA binding: Gasu_14690, Gasu_14010, Gasu_55100, Gasu_49400, Gasu_44070, Gasu_29430, Gasu_49650, Gasu_09830, Gasu_53710, Gasu_45750, Gasu_41780, Gasu_31970, Gasu_19770, Gasu_17750, Gasu_14380, Gasu_10640, Gasu_10120, Gasu_06960, Gasu_00490
Protein targeting to peroxisome, and Class I peroxisomal membrane protein import: Gasu_14690, Gasu_55100, Gasu_49400, Gasu_44070, Gasu_49650, Gasu_53710, Gasu_45750, Gasu_31970, Gasu_14380, Gasu_10640, Gasu_10120, Gasu_06960, Gasu_00490
Class I peroxisomal membrane protein import: Gasu_14690, Gasu_55100, Gasu_44070, Gasu_06960, Gasu_00490
Protein import into peroxisome matrix: Gasu_49650, Gasu_53710, Gasu_45750, Gasu_31970, Gasu_14380, Gasu_10640
KSRP (KHSRP) binds and destabilizes mRNA, and Cilium: Gasu_52160, Gasu_43000, Gasu_12240, Gasu_49800, Gasu_32140
Mixed, incl. Alpha/beta hydrolase fold-1, and Phosphatase regulator activity: Gasu_56300, Gasu_51600, Gasu_39900, Gasu_33460, Gasu_32000, Gasu_27210, Gasu_25370, Gasu_18380, Gasu_15100, Gasu_59320, Gasu_56830, Gasu_40810, Gasu_38280, Gasu_10390, Gasu_58050, Gasu_55430, Gasu_46590, Gasu_33000, Gasu_32010, Gasu_11800, Gasu_59350, Gasu_58820, Gasu_58210, Gasu_57390, Gasu_58700, Gasu_56070, Gasu_53670, Gasu_50560, Gasu_48550, Gasu_48640, Gasu_48690, Gasu_43880, Gasu_46690, Gasu_44100, Gasu_38260, Gasu_38130, Gasu_36740, Gasu_32340, Gasu_30120, Gasu_30750, Gasu_28630, Gasu_22620, Gasu_17060, Gasu_16490, Gasu_15390, Gasu_09980, Gasu_11290, Gasu_05910, Gasu_07990, Gasu_08320, Gasu_02730, Gasu_01770, Gasu_01270
Mixed, incl. Alpha/beta hydrolase fold-1, and Phosphatase regulator activity: Gasu_56300, Gasu_51600, Gasu_39900, Gasu_33460, Gasu_32000, Gasu_27210, Gasu_25370, Gasu_18380, Gasu_15100, Gasu_59320, Gasu_56830, Gasu_40810, Gasu_38280, Gasu_58050, Gasu_55430, Gasu_46590, Gasu_33000, Gasu_32010, Gasu_11800, Gasu_59350, Gasu_58820, Gasu_58210, Gasu_57390, Gasu_58700, Gasu_56070, Gasu_50560, Gasu_48550, Gasu_48640, Gasu_48690, Gasu_43880, Gasu_46690, Gasu_44100, Gasu_38260, Gasu_38130, Gasu_32340, Gasu_30120, Gasu_30750, Gasu_28630, Gasu_22620, Gasu_17060, Gasu_09980, Gasu_11290, Gasu_05910, Gasu_07990, Gasu_08320, Gasu_02730, Gasu_01770, Gasu_01270
Mixed, incl. Phosphatase regulator activity, and Alpha/beta hydrolase fold-1: Gasu_56300, Gasu_51600, Gasu_39900, Gasu_32000, Gasu_27210, Gasu_25370, Gasu_18380, Gasu_59320, Gasu_38280, Gasu_32010, Gasu_58820, Gasu_57390, Gasu_58700, Gasu_50560, Gasu_48550, Gasu_48640, Gasu_43880, Gasu_44100, Gasu_38260, Gasu_30120, Gasu_30750, Gasu_22620, Gasu_17060, Gasu_09980, Gasu_11290, Gasu_05910, Gasu_07990, Gasu_08320, Gasu_02730, Gasu_01770, Gasu_01270
Box C/D RNP complex, and tRNA transport: Gasu_36440, Gasu_39490, Gasu_29140, Gasu_38910, Gasu_22370
Phosphatase regulator activity, and Cyclin A/B1/B2 associated events during G2/M transition: Gasu_51600, Gasu_39900, Gasu_32000, Gasu_27210, Gasu_25370, Gasu_59320, Gasu_38280, Gasu_32010, Gasu_58820, Gasu_57390, Gasu_48550, Gasu_48640, Gasu_43880, Gasu_44100, Gasu_38260, Gasu_30120, Gasu_30750, Gasu_22620, Gasu_11290, Gasu_05910, Gasu_08320, Gasu_02730, Gasu_01770
Phosphatase complex, and Cyclin A/B1/B2 associated events during G2/M transition: Gasu_51600, Gasu_32000, Gasu_27210, Gasu_59320, Gasu_38280, Gasu_32010, Gasu_58820, Gasu_43880, Gasu_44100, Gasu_38260, Gasu_30120, Gasu_22620, Gasu_05910, Gasu_08320, Gasu_02730, Gasu_01770
Cyclin A/B1/B2 associated events during G2/M transition, and Protein phosphatase 2A, regulatory B subunit, B56: Gasu_51600, Gasu_27210, Gasu_59320, Gasu_38280, Gasu_32010, Gasu_43880, Gasu_44100, Gasu_30120, Gasu_22620, Gasu_02730, Gasu_01770
RAF activation, and Protein phosphatase type 2A complex: Gasu_51600, Gasu_27210, Gasu_32010, Gasu_44100, Gasu_02730
Protein phosphatase 4 complex, and Phosphatase activator activity: Gasu_32000, Gasu_58820, Gasu_38260, Gasu_05910, Gasu_08320
Macromolecule depalmitoylation, and Alpha/beta hydrolase fold: Gasu_33460, Gasu_15100, Gasu_56830, Gasu_40810, Gasu_58050, Gasu_55430, Gasu_33000, Gasu_11800, Gasu_59350, Gasu_56070, Gasu_48690, Gasu_46690, Gasu_38130, Gasu_28630
